Peptidoglycan biosynthesis in Lentilactobacillus hilgardii DSM 20176 = ATCC 8290

Class: Cell wall biogenesis. Proteins placed by automatic annotation (unreviewed entries).

Member: D-alanine--D-alanine ligase (EC 6.3.2.4). Genes: ddl (HMPREF0519_2008, C0XL97)
  2 D-alanine + ATP = D-alanyl-D-alanine + ADP + phosphate + H(+) [RHEA:11224]
Member: UDP-N-acetylmuramate dehydrogenase (EC 1.3.1.98). Genes: murB (HMPREF0519_1722, C0XKG1)
  UDP-N-acetyl-alpha-D-muramate + NADP(+) = UDP-N-acetyl-3-O-(1-carboxyvinyl)-alpha-D-glucosamine + NADPH + H(+) [RHEA:12248]
Member: glutamate racemase (EC 5.1.1.3). Genes: murI (HMPREF0519_2058, C0XLE7)
  L-glutamate = D-glutamate [RHEA:12813]
Member: UDP-N-acetylmuramoyl-L-alanine--D-glutamate ligase (EC 6.3.2.9). Genes: murD (HMPREF0519_1754, C0XKJ3)
  UDP-N-acetyl-alpha-D-muramoyl-L-alanine + D-glutamate + ATP = UDP-N-acetyl-alpha-D-muramoyl-L-alanyl-D-glutamate + ADP + phosphate + H(+) [RHEA:16429]
Member: UDP-N-acetylglucosamine 1-carboxyvinyltransferase (EC 2.5.1.7). Genes: murA (HMPREF0519_0097, C0XFT6), murA (HMPREF0519_1993, C0XL82)
  phosphoenolpyruvate + UDP-N-acetyl-alpha-D-glucosamine = UDP-N-acetyl-3-O-(1-carboxyvinyl)-alpha-D-glucosamine + phosphate [RHEA:18681]
Member: phospho-N-acetylmuramoyl-pentapeptide-transferase (EC 2.7.8.13). Genes: mraY (HMPREF0519_1753, C0XKJ2)
  UDP-N-acetyl-alpha-D-muramoyl-L-alanyl-gamma-D-glutamyl-L-lysyl-D-alanyl-D-alanine + di-trans,octa-cis-undecaprenyl phosphate = Mur2Ac(oyl-L-Ala-gamma-D-Glu-L-Lys-D-Ala-D-Ala)-di-trans,octa-cis-undecaprenyl diphosphate + UMP [RHEA:21920]
Member: undecaprenyldiphospho-muramoylpentapeptide beta-N-acetylglucosaminyltransferase (EC 2.4.1.227). Genes: murG (HMPREF0519_1755, C0XKJ4)
  Mur2Ac(oyl-L-Ala-gamma-D-Glu-L-Lys-D-Ala-D-Ala)-di-trans,octa-cis-undecaprenyl diphosphate + UDP-N-acetyl-alpha-D-glucosamine = beta-D-GlcNAc-(1->4)-Mur2Ac(oyl-L-Ala-gamma-D-Glu-L-Lys-D-Ala-D-Ala)-di-trans,octa-cis-undecaprenyl diphosphate + UDP + H(+) [RHEA:23192]
Member: UDP-N-acetylmuramate--L-alanine ligase (EC 6.3.2.8). Genes: murC (HMPREF0519_2400, C0XMD9)
  UDP-N-acetyl-alpha-D-muramate + L-alanine + ATP = UDP-N-acetyl-alpha-D-muramoyl-L-alanine + ADP + phosphate + H(+) [RHEA:23372]
Member: UDP-N-acetylmuramoyl-tripeptide--D-alanyl-D-alanine ligase (EC 6.3.2.10). Genes: murF (HMPREF0519_0103, C0XFU2)
  D-alanyl-D-alanine + UDP-N-acetyl-alpha-D-muramoyl-L-alanyl-gamma-D-glutamyl-meso-2,6-diaminopimelate + ATP = UDP-N-acetyl-alpha-D-muramoyl-L-alanyl-gamma-D-glutamyl-meso-2,6-diaminopimeloyl-D-alanyl-D-alanine + ADP + phosphate + H(+) [RHEA:28374]
  UDP-N-acetyl-alpha-D-muramoyl-L-alanyl-gamma-D-glutamyl-L-lysine + D-alanyl-D-alanine + ATP = UDP-N-acetyl-alpha-D-muramoyl-L-alanyl-gamma-D-glutamyl-L-lysyl-D-alanyl-D-alanine + ADP + phosphate + H(+) [RHEA:16085]
Member: lipid II isoglutaminyl synthase (glutamine-hydrolyzing) (EC 6.3.5.13); glutaminase (EC 3.5.1.2). Genes: gatD (HMPREF0519_1976, C0XL65)
  beta-D-GlcNAc-(1->4)-Mur2Ac(oyl-L-Ala-gamma-D-Glu-L-Lys-D-Ala-D-Ala)-di-trans,octa-cis-undecaprenyl diphosphate + L-glutamine + ATP + H2O = beta-D-GlcNAc-(1->4)-Mur2Ac(oyl-L-Ala-D-isoglutaminyl-L-Lys-D-Ala-D-Ala)-di-trans,octa-cis-undecaprenyl diphosphate + L-glutamate + ADP + phosphate + H(+) [RHEA:57928]
  L-glutamine + H2O = L-glutamate + NH4(+) [RHEA:15889]
Member: lipid II isoglutaminyl synthase (glutamine-hydrolyzing) (EC 6.3.5.13). Genes: murT (HMPREF0519_1977, C0XL66)
  beta-D-GlcNAc-(1->4)-Mur2Ac(oyl-L-Ala-gamma-D-Glu-L-Lys-D-Ala-D-Ala)-di-trans,octa-cis-undecaprenyl diphosphate + L-glutamine + ATP + H2O = beta-D-GlcNAc-(1->4)-Mur2Ac(oyl-L-Ala-D-isoglutaminyl-L-Lys-D-Ala-D-Ala)-di-trans,octa-cis-undecaprenyl diphosphate + L-glutamate + ADP + phosphate + H(+) [RHEA:57928]
  beta-D-GlcNAc-(1->4)-Mur2Ac(oyl-L-Ala-gamma-D-O-P-Glu-L-Lys-D-Ala-D-Ala)-di-trans,octa-cis-undecaprenyl diphosphate + NH4(+) = beta-D-GlcNAc-(1->4)-Mur2Ac(oyl-L-Ala-D-isoglutaminyl-L-Lys-D-Ala-D-Ala)-di-trans,octa-cis-undecaprenyl diphosphate + phosphate + H(+) [RHEA:57932]
  beta-D-GlcNAc-(1->4)-Mur2Ac(oyl-L-Ala-gamma-D-Glu-L-Lys-D-Ala-D-Ala)-di-trans,octa-cis-undecaprenyl diphosphate + ATP = beta-D-GlcNAc-(1->4)-Mur2Ac(oyl-L-Ala-gamma-D-O-P-Glu-L-Lys-D-Ala-D-Ala)-di-trans,octa-cis-undecaprenyl diphosphate + ADP [RHEA:59488]
Other members. Genes: HMPREF0519_0813 (C0XHV2), HMPREF0519_1458 (C0XJP7), HMPREF0519_1905 (C0XKZ4), murE (HMPREF0519_2420, C0XMF9), dacA (HMPREF0519_2682, C0XN71)
